EMBL GEMs Glutamicibacter mysorens NBRC 103060: Valine, leucine and isoleucine degradation
Organism: Glutamicibacter mysorens NBRC 103060
5 reactions and 3 genes.
The model file names no subsystems; reactions are grouped by the subsystem or pathway that their identifiers have in BiGG, VMH, KEGG or MetaCyc, so a group may be only a fragment of its pathway.

reaction | equation | compartment | EC | gene rule | PMID
3-hydroxyacyl-CoA dehydratase (3-hydroxyisobutyryl-CoA) (mitochondria) | H2O + 2-Methylprop-2-enoyl-CoA → (S)-3-Hydroxyisobutyryl-CoA | cytosol | 4.2.1.17 | - | -
2 Methylprop 2 enoyl CoA  2 Methylbut 2 enoyl CoA | H2O + Trans-2-Methylbut-2-enoyl-CoA ⇌ (S)-3-Hydroxy-2-methylbutyryl-CoA | cytosol | 4.2.1.17 | WP_066140932.1 | -
3 hydroxyacyl CoA dehydrogenase  2 Methylacetoacetyl CoA | Nicotinamide adenine dinucleotide + (S)-3-Hydroxy-2-methylbutyryl-CoA ⇌ H+ + Nicotinamide adenine dinucleotide - reduced + 2-Methyl-3-acetoacetyl-CoA | cytosol | 1.1.1.35 | - | -
2-Methylacetyl-CoA thiolase | Coenzyme A + 2-Methyl-3-acetoacetyl-CoA → Acetyl-CoA + Propanoyl-CoA | cytosol | 2.3.1.9 | WP_053799081.1 or WP_066143044.1 | -
2-oxoisovalerate dehydrogenase (acylating; 3-methyl-2-oxopentanoate) | (S)-3-Methyl-2-oxopentanoate + Coenzyme A + Nicotinamide adenine dinucleotide → CO2 + Nicotinamide adenine dinucleotide - reduced + 2-Methylbutanoyl-CoA | cytosol | 1.2.1.25 | - | -